UMP biosynthesis via salvage pathway in Citrus unshiu

Class: Pyrimidine metabolism. Proteins placed by automatic annotation (unreviewed entries).

Sub-pathway: UMP from uridine
Step 1 of 1: uridine/cytidine kinase (EC 2.7.1.48). Genes: CUMW_208940 (A0A2H5Q9J0), CUMW_249640 (A0A2H5QQK3)
  uridine + ATP = UMP + ADP + H(+) [RHEA:16825]
  cytidine + ATP = CMP + ADP + H(+) [RHEA:24674]
